TCA cycle in Frigoribacterium NBH87

Genome GCF_014217665.1 (Actinomycetota); 10 of 16 orthologous groups present.

- GltA, Citrate synthase (COG0372; EC 2.3.3.16): F1C15_RS04905 (WP_082514531.1, 430 aa), F1C15_RS05590 (WP_185233480.1, 402 aa)
  oxaloacetate + acetyl-CoA + H2O = citrate + CoA + H(+)
- AcnA, Aconitase A (COG1048; EC 4.2.1.3): F1C15_RS01390 (WP_185232575.1, 943 aa)
  citrate = D-threo-isocitrate
- IcdM, Isocitrate dehydrogenase (COG2838; EC 1.1.1.42): F1C15_RS08210 (WP_185230543.1, 736 aa)
  D-threo-isocitrate + NADP(+) = 2-oxoglutarate + CO2 + NADPH
- LeuB, Isocitrate dehydrogenase (COG0473; EC 1.1.1.42): F1C15_RS10600 (WP_185231081.1, 360 aa)
  D-threo-isocitrate + NADP(+) = 2-oxoglutarate + CO2 + NADPH
- SucA, 2-oxoglutarate dehydrogenase complex, dehydrogenase (E1) component (COG0567; EC 1.2.4.2): F1C15_RS15025 (WP_185232141.1, 1277 aa)
  N(6)-[(R)-lipoyl]-L-lysyl-[protein] + 2-oxoglutarate + H(+) = N(6)-[(R)-S(8)-succinyldihydrolipoyl]-L-lysyl-[protein] + CO2
- SucD, Succinyl-CoA synthetase, alpha subunit (COG0074; EC 6.2.1.5): F1C15_RS07045 (WP_056057209.1, 294 aa)
  succinate + ATP + CoA = succinyl-CoA + ADP + phosphate
- SucC, Succinyl-CoA synthetase, beta subunit (COG0045; EC 6.2.1.5): F1C15_RS07050 (WP_185233800.1, 387 aa)
  succinate + ATP + CoA = succinyl-CoA + ADP + phosphate
- SdhA, Succinate dehydrogenase, flavoprotein subunit (COG1053; EC 1.3.5.1): F1C15_RS13945 (WP_056053232.1, 602 aa)
  a quinone + succinate = fumarate + a quinol
- SdhB/FrdB, Succinate dehydrogenase, Fe-S protein subunit (COG0479; EC 1.3.5.1): F1C15_RS13940 (WP_167258628.1, 251 aa)
  a quinone + succinate = fumarate + a quinol
- FumC, Fumarase hydratase, class II (COG0114; EC 4.2.1.2): F1C15_RS05250 (WP_255465576.1, 452 aa)
  (S)-malate = fumarate + H2O
Not found in this genome: AcnB (COG1049), Icd (COG0538), TtdA (COG1951), FumA (COG1838), Mdh (COG0039), AllD (COG2055)
